Glycine biosynthesis in Hallella mizrahii

Class: Amino-acid biosynthesis. Proteins placed by automatic annotation (unreviewed entries).

Sub-pathway: glycine from L-serine
Step 1 of 1: glycine hydroxymethyltransferase (EC 2.1.2.1). Genes: glyA (FYJ73_15090, A0A7K0KJ78)
  (6R)-5,10-methylene-5,6,7,8-tetrahydrofolate + glycine + H2O = (6S)-5,6,7,8-tetrahydrofolate + L-serine [RHEA:15481]
